Peptidoglycan recycling in Pseudoluteimonas lycopersici

Class: Cell wall biogenesis. Proteins placed by automatic annotation (unreviewed entries).

Member: anhydro-N-acetylmuramic acid kinase (EC 2.7.1.170). Genes: anmK (FNZ56_08500, A0A516V5V6)
  1,6-anhydro-N-acetyl-beta-muramate + ATP + H2O = N-acetyl-D-muramate 6-phosphate + ADP + H(+) [RHEA:24952]
Member: UDP-N-acetylmuramate L-alanyl-gamma-D-glutamyl-meso-2,6-diaminoheptanedioate ligase (EC 6.3.2.45). Genes: mpl (FNZ56_07300, A0A516V5C3)
  UDP-N-acetyl-alpha-D-muramate + L-alanyl-gamma-D-glutamyl-meso-2,6-diaminopimelate + ATP = UDP-N-acetyl-alpha-D-muramoyl-L-alanyl-gamma-D-glutamyl-meso-2,6-diaminopimelate + ADP + phosphate + H(+) [RHEA:29563]
Other members. Genes: nagZ (FNZ56_01480, A0A516V283)
